A KEGG organism pathway
Organism: Fructilactobacillus myrtifloralis (Prokaryotes > Bacteria > Bacilli > Fructilactobacillus)
Derived from the reference map by orthology, which does not show that the pathway is active here.
Only part of this genome's gene assignments is listed here.

[Interactions and regulation (reference wiring, genes placed by orthology)]
  Orthophosphate is linked to the complex of pstB + pstA + pstC (relation type not given).
  Orthophosphoric monoester is linked to the complex of phnC + phnE (relation type not given).
  L-Aspartate/L-Glutamate/L-Glutamine is linked to the complex of M3M35_04670 [peb1B] + M3M35_04685 [peb1C] (relation type not given).
  L-Cystine is linked to M3M35_02005 [tcyC] (relation type not given).
  D-Methionine is linked to M3M35_01940 [metQ]/M3M35_02710 [metQ]/M3M35_04470 [metQ] (relation type not given).
  Oligopeptide is linked to M3M35_03770 [oppD] (relation type not given).
  Biotin is linked to M3M35_03940 [ecfA1] (relation type not given).

[Genes]
  pstB (M3M35_05840): phosphate transport system ATP-binding protein [K02036; EC 7.3.2.1]
  pstB (M3M35_05845): phosphate transport system ATP-binding protein [K02036; EC 7.3.2.1]
  pstC (M3M35_05830): phosphate transport system permease protein [K02037]
  pstA (M3M35_05835): phosphate transport system permease protein [K02038]
  phnC (M3M35_03250): phosphonate transport system ATP-binding protein [K02041; EC 7.3.2.2]
  phnE (M3M35_03240): phosphonate transport system permease protein [K02042]
  phnE (M3M35_03245): phosphonate transport system permease protein [K02042]
  M3M35_01940: MetQ/NlpA family ABC transporter substrate-binding protein [K02073]
  M3M35_02710: MetQ/NlpA family ABC transporter substrate-binding protein [K02073]
  M3M35_04470: MetQ/NlpA family ABC transporter substrate-binding protein [K02073]
  M3M35_02005: amino acid ABC transporter ATP-binding protein [K10010; EC 7.4.2.1]
  M3M35_04670: amino acid ABC transporter permease [K10040]
  M3M35_04685: amino acid ABC transporter ATP-binding protein [K10041; EC 7.4.2.1]
  M3M35_03770: ABC transporter ATP-binding protein [K15583]
  cydC (M3M35_04145): ATP-binding cassette, subfamily C, bacterial CydC [K16012]
  cydD (M3M35_04150): ATP-binding cassette, subfamily C, bacterial CydD [K16013]
  M3M35_03940: energy-coupling factor transporter ATPase [K16786; EC 7.-.-.-]

The pathway described above: ABC transporters - Fructilactobacillus myrtifloralis
KEGG pathway fmt02010
Class: Environmental Information Processing > Membrane transport
